One subsystem of EMBL GEMs Vibrio tritonius JCM 16456, a genome-scale metabolic model of Vibrio tritonius JCM 16456: 15 reactions and 15 genes.
The model file names no subsystems; reactions are grouped by the subsystem or pathway that their identifiers have in BiGG, VMH, KEGG or MetaCyc, so a group may be only a fragment of its pathway.

1. Phosphoribosylpyrophosphate synthetase, EC 2.7.6.1
   ATP + Alpha-D-Ribose 5-phosphate <-> AMP + H+ + 5-Phospho-alpha-D-ribose 1-diphosphate  (cytosol)
   Genes: WP_068712495.1

2. ATP phosphoribosyltransferase, EC 2.4.2.17
   ATP + 5-Phospho-alpha-D-ribose 1-diphosphate -> Diphosphate + 1-(5-Phosphoribosyl)-ATP  (cytosol)
   Genes: WP_068713312.1

3. Phosphoribosyl-ATP pyrophosphatase, EC 3.6.1.31
   H2O + 1-(5-Phosphoribosyl)-ATP -> H+ + Diphosphate + 1-(5-Phosphoribosyl)-AMP  (cytosol)
   Genes: WP_068713325.1

4. Phosphoribosyl-AMP cyclohydrolase, EC 3.5.4.19
   H2O + 1-(5-Phosphoribosyl)-AMP -> 1-(5-Phosphoribosyl)-5-[(5-phosphoribosylamino)methylideneamino]imidazole-4-carboxamide  (cytosol)
   Genes: WP_068713325.1

5. 1-(5-phosphoribosyl)-5-[(5-phosphoribosylamino)methylideneamino)imidazole-4-carboxamide isomerase, EC 5.3.1.16
   1-(5-Phosphoribosyl)-5-[(5-phosphoribosylamino)methylideneamino]imidazole-4-carboxamide <-> 5-[(5-phospho-1-deoxyribulos-1-ylamino)methylideneamino]-1-(5-phosphoribosyl)imidazole-4-carboxamide  (cytosol)
   Genes: WP_068713321.1

6. Imidazole-glycerol-3-phosphate synthase, EC 4.1.3.-
   L-Glutamine + 5-[(5-phospho-1-deoxyribulos-1-ylamino)methylideneamino]-1-(5-phosphoribosyl)imidazole-4-carboxamide -> 5-Amino-1-(5-Phospho-D-ribosyl)imidazole-4-carboxamide + D-erythro-1-(Imidazol-4-yl)glycerol 3-phosphate + L-Glutamate + H+  (cytosol)
   Genes: WP_068713319.1 and WP_068713323.1

7. Imidazoleglycerol-phosphate dehydratase, EC 4.2.1.19
   D-erythro-1-(Imidazol-4-yl)glycerol 3-phosphate -> H2O + 3-(Imidazol-4-yl)-2-oxopropyl phosphate  (cytosol)
   Genes: WP_068713317.1

8. Histidinol-phosphate transaminase, EC 2.6.1.9
   L-Glutamate + 3-(Imidazol-4-yl)-2-oxopropyl phosphate -> 2-Oxoglutarate + L-Histidinol phosphate  (cytosol)
   Genes: WP_068713315.1

9. Histidinol-phosphatase, EC 3.1.3.15
   H2O + L-Histidinol phosphate -> L-Histidinol + Phosphate  (cytosol)
   Genes: WP_068713317.1 or WP_068718473.1

10. Histidinol dehydrogenase, EC 1.1.1.23
   H2O + L-Histidinol + 2 NAD+ -> 3 H+ + L-Histidine + 2 NADH  (cytosol)
   Genes: WP_068713314.1

11. Histidase r, EC 4.3.1.3
   L-Histidine -> Ammonium + Urocanate  (cytosol)
   Genes: WP_068716488.1

12. Urocanase, EC 4.2.1.49
   H2O + Urocanate -> 4-Imidazolone-5-propanoate  (cytosol)
   Genes: WP_068716495.1

13. Imidazolonepropionase, EC 3.5.2.7
   H2O + 4-Imidazolone-5-propanoate -> H+ + N-Formimidoyl-L-glutamate  (cytosol)
   Genes: WP_068716491.1

14. FORGLUIH, EC 3.5.3.13
   2 H+ + H2O + N-Formimidoyl-L-glutamate -> Ammonia + N-Formyl-L-glutamate  (cytosol)
   Genes: WP_068716483.1

15. N-Formyl-L-glutamate amidohydrolase, EC 3.5.1.68
   H2O + N-Formyl-L-glutamate -> Formate + L-Glutamate + 2 H+  (cytosol)
   Genes: WP_068716493.1

Subsystem: Histidine metabolism